Organism: Desulfuromonas thiophila. Proteins placed by automatic annotation (unreviewed entries).

Sub-pathway: malonyl-CoA from acetyl-CoA
Step 1 of 1: biotin carboxylase (EC 6.3.4.14). Genes: SAMN05661003_104180 (A0A1G7AS91)
  N(6)-biotinyl-L-lysyl-[protein] + hydrogencarbonate + ATP = N(6)-carboxybiotinyl-L-lysyl-[protein] + ADP + phosphate + H(+) [RHEA:13501]
Step 1 of 1: acetyl-CoA carboxytransferase (EC 2.1.3.15). Genes: accD (SAMN05661003_102162, A0A1G6YV60), accA (SAMN05661003_102228, A0A1G6YZ10)
  N(6)-carboxybiotinyl-L-lysyl-[protein] + acetyl-CoA = N(6)-biotinyl-L-lysyl-[protein] + malonyl-CoA [RHEA:54728]

Pathway: malonyl-CoA biosynthesis (lipid metabolism) in Desulfuromonas thiophila.
